# Protein modification > phosphorylation > protein aspartate phosphatase superfamily > FCP phosphatase families

Organism: Cucumis sativus L.
Source: MapMan bin assignment (PLAZA 5.0)

Protein modification > phosphorylation > protein aspartate phosphatase superfamily > FCP phosphatase families > subcluster B phosphatase (2):
CsaV3_2G025450, CsaV3_6G051420

Protein modification > phosphorylation > protein aspartate phosphatase superfamily > FCP phosphatase families > subcluster D phosphatase (1):
CsaV3_6G051130

Protein modification > phosphorylation > protein aspartate phosphatase superfamily > FCP phosphatase families > subcluster E phosphatase (2):
CsaV3_3G033770, CsaV3_5G010150

Protein modification > phosphorylation > protein aspartate phosphatase superfamily > FCP phosphatase families > subcluster G phosphatase (1):
- CsaV3_7G018300

Protein modification > phosphorylation > protein aspartate phosphatase superfamily > FCP phosphatase families > subcluster H/CPL1-2 phosphatase (2):
CsaV3_6G049980, CsaV3_4G026160

Protein modification > phosphorylation > protein aspartate phosphatase superfamily > FCP phosphatase families > subcluster H/CPL3-4 phosphatase (2):
CsaV3_5G040120, CsaV3_6G007820

Protein modification > phosphorylation > protein aspartate phosphatase superfamily > FCP phosphatase families > subcluster I phosphatase (4):
- CsaV3_1G003030
- CsaV3_1G006090
- CsaV3_4G010290
- CsaV3_6G040360

Protein modification > phosphorylation > protein aspartate phosphatase superfamily > FCP phosphatase families > subcluster J phosphatase (2):
CsaV3_5G029940, CsaV3_5G029930

Identifier: 18.4.26.1
Parent bin: Protein modification > phosphorylation > protein aspartate phosphatase superfamily
Child terms with annotated genes: Protein modification > phosphorylation > protein aspartate phosphatase superfamily > FCP phosphatase families > subcluster B phosphatase (2); Protein modification > phosphorylation > protein aspartate phosphatase superfamily > FCP phosphatase families > subcluster D phosphatase (1); Protein modification > phosphorylation > protein aspartate phosphatase superfamily > FCP phosphatase families > subcluster E phosphatase (2); Protein modification > phosphorylation > protein aspartate phosphatase superfamily > FCP phosphatase families > subcluster G phosphatase (1); Protein modification > phosphorylation > protein aspartate phosphatase superfamily > FCP phosphatase families > subcluster H/CPL1-2 phosphatase (2); Protein modification > phosphorylation > protein aspartate phosphatase superfamily > FCP phosphatase families > subcluster H/CPL3-4 phosphatase (2); Protein modification > phosphorylation > protein aspartate phosphatase superfamily > FCP phosphatase families > subcluster I phosphatase (4); Protein modification > phosphorylation > protein aspartate phosphatase superfamily > FCP phosphatase families > subcluster J phosphatase (2)
